Protein modification > phosphorylation > protein aspartate phosphatase superfamily > FCP phosphatase families > subcluster J phosphatase
Aegilops tauschii, MapMan bin assignment (PLAZA 5.0)

Identifier: 18.4.26.1.8
Parent bin: Protein modification > phosphorylation > protein aspartate phosphatase superfamily > FCP phosphatase families

Genes assigned to this bin (1):
- AET3Gv20860000
